Lipoprotein biosynthesis (diacylglyceryl transfer) in Bradyrhizobium uaiense

Class: Protein modification. Proteins placed by automatic annotation (unreviewed entries).

Member: phosphatidylglycerol--prolipoprotein diacylglyceryl transferase (EC 2.5.1.145). Genes: lgt (FNJ47_17550, A0A6P1BGB8)
  L-cysteinyl-[prolipoprotein] + a 1,2-diacyl-sn-glycero-3-phospho-(1'-sn-glycerol) = an S-1,2-diacyl-sn-glyceryl-L-cysteinyl-[prolipoprotein] + sn-glycerol 1-phosphate + H(+) [RHEA:56712]
